Prephenate biosynthesis in Brevibacillus parabrevis

Class: Metabolic intermediate biosynthesis. Proteins placed by automatic annotation (unreviewed entries).

Sub-pathway: prephenate from chorismate
Step 1 of 1: chorismate mutase (EC 5.4.99.5). Genes: BPA01_23070 (A0A4Y3PHF4)
  chorismate = prephenate [RHEA:13897]
